L-glutamate biosynthesis via GLT pathway in Mollisia scopiformis

Class: Amino-acid biosynthesis. Proteins placed by automatic annotation (unreviewed entries).

Sub-pathway: L-glutamate from 2-oxoglutarate and L-glutamine (NAD(+) route)
Step 1 of 1: glutamate synthase (NADH) (EC 1.4.1.14). Genes: LY89DRAFT_691010 (A0A132B844)
  2 L-glutamate + NAD(+) = L-glutamine + 2-oxoglutarate + NADH + H(+) [RHEA:13753]
